One subsystem of 1756150.10 (emmamglass/ProbioticsAndWomensHealth), a genome-scale metabolic model of Elizabethkingia ursingii: 23 reactions and 37 genes.
The model file names no subsystems; reactions are grouped by the subsystem or pathway that their identifiers have in BiGG, VMH, KEGG or MetaCyc, so a group may be only a fragment of its pathway.
The model names genes by KEGG entries, such as ego:BBD34_09745. These are probably homologs, not this organism's own genes.

reaction | equation | compartment | EC | gene rule | PMID
2-hydroxy-6-ketononotrienedioate hydrolase | 2-Hydroxy-6-ketononatrienedioate + H2O → Fumarate + Oxopent-4-enoate + H+ | cytosol | 3.7.1.-, 3.7.1.14 | ego:BBD34_09745 or bxb:DR64_5401 | -
2-Hydroxy-6-Oxonona-2,4-Diene-1,9-Dioate Succinylhydrolase | 2-Hydroxy-6-oxonona-2,4-diene-1,9-dioate + H2O → Succinate + H+ + Oxopent-4-enoate | cytosol | 3.7.1.-, 3.7.1.14 | ego:BBD34_09745 or bxb:DR64_5401 | -
3-Hydroxyadipyl-Coa Dehydrogenase | (3S)-3-Hydroxyadipyl-CoA + NAD ⇌ NADH + H+ + 3-Oxoadipyl-CoA | cytosol | 1.1.1.157, 1.1.1.35 | ngv:CDO52_07320 or ego:BBD34_13335 or eao:BD94_1359 or ego:BBD34_06680 | -
Succinyl-CoA:acetyl-CoA C-acyltransferase | Succinyl-CoA + Acetyl-CoA ⇌ 3-Oxoadipyl-CoA + CoA | cytosol | 2.3.1.-, 2.3.1.16, 2.3.1.174 | ego:BBD34_06670 or ego:BBD34_00250 | -
2,3-Dehydroadipyl-Coa Hydratase | (3S)-3-Hydroxyadipyl-CoA ⇌ 5-Carboxy-2-pentenoyl-CoA + H2O | cytosol | 4.2.1.17 | ngv:CDO52_07320 or anx:ACH33_09500 | -
3-oxo-5,6-dehydrosuberyl-CoA thiolase | CoA + (5Z)-7-carboxy-3-oxohept-5-enoyl-CoA ⇌ Acetyl-CoA + 5-Carboxy-2-pentenoyl-CoA | cytosol | 2.3.1.16 | ego:BBD34_06685 or aalg:AREALGSMS7_02917 | -
Acetaldehyde Dehydrogenase (Acetylating) | NAD + CoA + Acetaldehyde ⇌ NADH + Acetyl-CoA + H+ | cytosol | 1.2.1.10 | calo:Cal7507_3911 | -
Caffeoyl-CoA O-methyltransferase | Caffeoyl-CoA + S-Adenosyl-L-methionine ⇌ Feruloyl-CoA + S-Adenosyl-homocysteine + H+ | cytosol | 2.1.1.104 | ego:BBD34_10775 | -
2-oxepin-2(3H)-ylideneacetyl-CoA hydrolyase | 2-Oxepin-2(3H)-ylideneacetyl-CoA + H2O ⇌ (5Z)-3,8-dioxooct-5-enoyl-CoA | cytosol | 3.3.2.12, 3.7.1.16 | ego:BBD34_06655 or emg:BBD33_06115 | -
3-Oxo-5,6-Dehydrosuberyl-Coa Semialdehyde:Nadp+ Oxidoreductase | (5Z)-3,8-dioxooct-5-enoyl-CoA + H2O + NADP ⇌ (5Z)-7-carboxy-3-oxohept-5-enoyl-CoA + NADPH + 2 H+ | cytosol | 1.17.1.7, 1.2.1.91 | ego:BBD34_06655 or emg:BBD33_06115 | -
N-Benzoylglycine amidohydrolase | Hippurate + H2O ⇌ Glycine + Benzoate | cytosol | 3.5.1.32 | rpj:N234_09485 | -
Phenylalanine Transaminase | L-Glutamate + Phenylpyruvate ⇌ 2-Oxoglutarate + L-Phenylalanine | cytosol | 2.6.1.1, 2.6.1.5, 2.6.1.57 | ego:BBD34_12415 or ego:BBD34_02240 or ego:BBD34_00465 or ego:BBD34_16010 | -
L-Phenylalanine:Oxygen Oxidoreductase (Decarboxylating) | O2 + L-Phenylalanine → H2O + CO2 + 2-Phenylacetamide | cytosol | 1.11.1.21, 1.11.1.7, 1.13.12.9 | ego:BBD34_17655 | -
2-phenylacetamide amidohydrolase | 2-Phenylacetamide + H2O + H+ ⇌ PACT + NH3 | cytosol | 3.5.1.4 | lagg:B0E33_10030 | -
Phenylacetate-Coa Ligase | ATP + CoA + PACT → PPi + AMP + 2 H+ + Phenylacetyl-CoA | cytosol | 6.2.1.30 | ego:BBD34_06730 or dba:Dbac_1405 or dwd:DSCW_47150 | -
Phenylacetyl-Coa:Oxygen Oxidoreductase (1,2-Epoxidizing) | Phenylacetyl-CoA + NADPH + O2 + H+ → 2-(1,2-Epoxy-1,2-dihydrophenyl)acetyl-CoA + H2O + NADP | cytosol | 1.14.13.149 | rti:DC20_18155 or ego:BBD34_06710 or ego:BBD34_06700 or ego:BBD34_00285 or ego:BBD34_06720 or ego:BBD34_06705 or ego:BBD34_06690 | -
phenylacetyl-CoA:quinone oxidoreductase | 2 Chinone + H2O + Phenylacetyl-CoA ⇌ Phenylglyoxylyl-CoA + 2 Quinol | cytosol | 1.17.5.1 | azo:azo1947 or tcl:Tchl_0105 | -
phenylglyoxylyl-CoA hydrolase | H2O + Phenylglyoxylyl-CoA → Benzoylformate + CoA + H+ | cytosol | 3.1.2.25 | azo:azo1947 or tcl:Tchl_0105 | -
R09840 | H2O + Phenylacetyl-CoA → 2-phenylacetate + CoA + H+ | cytosol | 3.1.2.- | ego:BBD34_06675 | -
2-(1,2-Epoxy-1,2-Dihydrophenyl)Acetyl-Coa Isomerase | 2-Oxepin-2(3H)-ylideneacetyl-CoA → 2-(1,2-Epoxy-1,2-dihydrophenyl)acetyl-CoA | cytosol | 5.3.3.18 | ego:BBD34_06685 or aalg:AREALGSMS7_02917 | -
trans-Cinnamate,NADH:oxygen oxidoreductase (2,3-hydroxylating) | (E)-Cinnamate + NADH + O2 + H+ → cis-3-(3-Carboxyethenyl)-3,5-cyclohexadiene-1,2-diol + NAD | cytosol | 1.14.12.19 | anp:FK178_11035 | -
3-phenylpropanoate,NADH:oxygen oxidoreductase (2,3-hydroxylating) | Phenylpropanoate + NADH + O2 + H+ → cis-3-(3-carboxyethyl)-3,5-cyclohexadiene-1,2-diol + NAD | cytosol | 1.14.12.19 | anp:FK178_11035 | -
Phenylpyruvate Dioxygenase | O2 + Phenylpyruvate → 2-Hydroxyphenylacetate + CO2 | cytosol | 1.13.11.27 | ego:BBD34_15695 | -

Genes: ego:BBD34_09745, bxb:DR64_5401, rti:DC20_18155, ego:BBD34_06710, ego:BBD34_06700, ego:BBD34_00285, ego:BBD34_06720, ego:BBD34_06705, ego:BBD34_06690, ego:BBD34_06670, ego:BBD34_00250, ngv:CDO52_07320, ego:BBD34_13335, eao:BD94_1359, ego:BBD34_06680, anx:ACH33_09500, ego:BBD34_10775, azo:azo1947, tcl:Tchl_0105, lagg:B0E33_10030, ego:BBD34_06730, dba:Dbac_1405, dwd:DSCW_47150, ego:BBD34_06655, emg:BBD33_06115, rpj:N234_09485, calo:Cal7507_3911, ego:BBD34_12415, ego:BBD34_02240, ego:BBD34_00465, ego:BBD34_16010, ego:BBD34_06685, aalg:AREALGSMS7_02917, anp:FK178_11035, ego:BBD34_15695, ego:BBD34_06675, ego:BBD34_17655

Subsystem: Phenylalanine metabolism